Glycosylphosphatidylinositol-anchor biosynthesis in Williopsis jadinii

Class: Glycolipid biosynthesis. Proteins placed by automatic annotation (unreviewed entries).

Other members. Genes: CYBJADRAFT_167519 (A0A0H5C6C5), CYBJADRAFT_115826 (A0A1E4RWR3), CYBJADRAFT_164114 (A0A1E4RX10), CYBJADRAFT_168850 (A0A1E4RY22), CYBJADRAFT_168610 (A0A1E4RYF4), CYBJADRAFT_163081 (A0A1E4RZP3), CYBJADRAFT_167901 (A0A1E4S1D1), CYBJADRAFT_167021 (A0A1E4S4F5), CYBJADRAFT_167177 (A0A1E4S4U0), CYBJADRAFT_63157 (A0A1E4S5U8), CYBJADRAFT_166767 (A0A1E4S669), CYBJADRAFT_123011 (A0A1E4S8A4), CYBJADRAFT_170481 (A0A1E4S970), CYBJADRAFT_171008 (A0A1E4SAS8)
